Pathway: Nitrogen metabolism - Caldimonas thermodepolymerans
KEGG pathway sthm00910
Organism: Caldimonas thermodepolymerans (Prokaryotes > Bacteria > Betaproteobacteria > Caldimonas)
Projected from a reference pathway through KEGG orthologs, so not all of it need apply to this organism.
Class: Metabolism > Energy metabolism

The biological process of the nitrogen cycle is a complex interplay among different microorganisms catalyzing different reactions, where nitrogen is found in various oxidation states ranging from +5 in nitrate to -3 in ammonia. The core nitrogen cycle involves four reduction pathways and two oxidation pathways. Nitrogen fixation is the process of reducing atmospheric molecular nitrogen to ammonia, a biologically useful reduced form incorporated into amino acids and other vital compounds. The ability of fixing atmospheric nitrogen by the nitrogenase enzyme complex is present in restricted prokaryotes (diazotrophs). The other reduction pathways are assimilatory nitrate reduction and dissimilatory nitrate reduction both for conversion to ammonia, and denitrification. Denitrification is a respiration in which nitrate or nitrite is reduced as a terminal electron acceptor under low oxygen or anoxic conditions, producing gaseous nitrogen compounds (N2, NO and N2O) to the atmosphere. The two oxidation pathways are nitrification and anaerobic ammonium oxidation (anammox). Nitrification is the oxidation of ammonia (NH3) with oxygen into nitrite followed by the oxidation of nitrite into nitrate. The first step is performed by ammonia-oxidizing microorganisms (e.g., Nitrosomonas and Nitrosococcus) and the second step by nitrite-oxidizing microorganisms (e.g., Nitrobacter). Anammox is a biochemical process of oxidizing ammonium (NH4+) into dinitrogen gas (N2) using nitrite as an electron acceptor. It occurs in the anammoxosome, a membrane bound compartment inside the cytoplasm, of anammox bacteria (e.g., Planctomycetes).

Assimilatory nitrate reduction, nitrate => ammonia (module M00531, complete in this genome):
(1) Nitrate <=> Nitrite. Nitrite + Acceptor + H2O <=> Nitrate + Reduced acceptor (R00798, EC 1.7.99.-). Catalysed by assimilatory nitrate reductase catalytic subunit: IS481_07075.
(2) Nitrite => Ammonia. Ammonia + 3 NAD+ + 2 H2O <=> Nitrite + 3 NADH + 3 H+ (R00787, EC 1.7.1.4). Catalysed by nitrite reductase [NAD(P)H] small subunit: nirD (IS481_07080); nitrite reductase [NAD(P)H] large subunit: IS481_07085. Alternatively: Ammonia + 3 NADP+ + 2 H2O <=> Nitrite + 3 NADPH + 3 H+ (R00789, EC 1.7.1.4). Catalysed by nitrite reductase [NAD(P)H] small subunit: nirD; nitrite reductase [NAD(P)H] large subunit: IS481_07085.

Further reactions:
L-Glutamate <=> Ammonia. L-Glutamate + NAD+ + H2O <=> 2-Oxoglutarate + Ammonia + NADH + H+ (R00243, EC 1.4.1.3). Catalysed by glutamate dehydrogenase (NAD(P)+): IS481_05530.
L-Glutamate <=> Ammonia. L-Glutamate + NADP+ + H2O <=> 2-Oxoglutarate + Ammonia + NADPH + H+ (R00248, EC 1.4.1.13, 1.4.1.3, 1.4.1.4). Catalysed by glutamate dehydrogenase (NAD(P)+): IS481_05530; glutamate dehydrogenase (NADP+): gdhA (IS481_16775); glutamate synthase (NADPH) large chain: IS481_03540; glutamate synthase (NADPH) small chain: IS481_03545.
L-Glutamine => L-Glutamate. 2 L-Glutamate + NADP+ <=> L-Glutamine + 2-Oxoglutarate + NADPH + H+ (R00114, EC 1.4.1.13). Catalysed by glutamate synthase (NADPH) large chain: IS481_03540; glutamate synthase (NADPH) small chain: IS481_03545.
CO2 => HCO3-. HCO3- + H+ <=> CO2 + H2O (R10092, EC 4.2.1.1). Catalysed by carbonic anhydrase: can (IS481_02715).
HCO3- + Cyanate => Carbamate. Cyanate + H+ + HCO3- <=> CO2 + Carbamate (R03546, EC 4.2.1.104). Catalysed by cyanate lyase: cynS (IS481_01420).
2-Nitropropane => Nitrite. Ethylnitronate + Oxygen + Reduced FMN <=> Acetaldehyde + Nitrite + FMN + H2O (R00025, EC 1.13.12.16). Catalysed by nitronate monooxygenase: IS481_15225, IS481_10825, IS481_12880.

Other genes on the map:
IS481_01400: ABC transporter substrate-binding protein [K15576]
IS481_11385: ABC transporter substrate-binding protein [K15576]
ntrB (IS481_01405): nitrate ABC transporter permease [K15577]
ntrB (IS481_11390): nitrate ABC transporter permease [K15577]
IS481_01410: ABC transporter ATP-binding protein [K15578; EC 7.3.2.4]
IS481_11395: ABC transporter ATP-binding protein [K15578; EC 7.3.2.4]

Modules complete in this genome:
Assimilatory nitrate reduction, nitrate => ammonia (M00531)
